# Teichoic acid biosynthesis - Rhodoluna sp. KAS3
KEGG pathway rhok00552
Organism: Rhodoluna sp. KAS3 (Prokaryotes > Bacteria > Actinomycetota > Rhodoluna)
Projected from a reference pathway through KEGG orthologs, so not all of it need apply to this organism.
Only part of this genome's gene assignments is listed here.
Class: Metabolism > Glycan biosynthesis and metabolism

[Reactions]
  di-trans,poly-cis-Undecaprenyl diphosphate => di-trans,poly-cis-Undecaprenyl phosphate. di-trans,poly-cis-Undecaprenyl diphosphate + H2O <=> di-trans,poly-cis-Undecaprenyl phosphate + Orthophosphate (R05627, EC 3.6.1.27). Catalysed by undecaprenyl-diphosphatase: uppP (RKAS3_05410).
